Fatty acid metabolism in Probosciger aterrimus

Class: Lipid metabolism. Proteins placed by automatic annotation (unreviewed entries).

Member: palmitoyl-CoA hydrolase (EC 3.1.2.2). Genes: Acot11 (PROATE_R00688, A0A7K5FHE3)
  hexadecanoyl-CoA + H2O = hexadecanoate + CoA + H(+) [RHEA:16645]
  tetradecanoyl-CoA + H2O = tetradecanoate + CoA + H(+) [RHEA:40119]
  dodecanoyl-CoA + H2O = dodecanoate + CoA + H(+) [RHEA:30135]
  butanoyl-CoA + H2O = butanoate + CoA + H(+) [RHEA:40111]
Other members. Genes: Ube2v1 (PROATE_R09317, A0A7K5F7R3)
